Naphthalene degradation - Alloacidobacterium dinghuense
KEGG pathway adin00626
Organism: Alloacidobacterium dinghuense (Prokaryotes > Bacteria > Acidobacteriota > Alloacidobacterium)
Genes are placed on KEGG's reference pathway by orthology. The organism may not use every step.
Class: Metabolism > Xenobiotics biodegradation and metabolism

Reactions:
  1-Hydroxymethylnaphthalene => 1-Naphthaldehyde. 1-Hydroxymethylnaphthalene + NAD+ <=> 1-Naphthaldehyde + NADH + H+ (R06917, EC 1.1.1.1). Catalysed by alcohol dehydrogenase: H7849_23390; alcohol dehydrogenase, propanol-preferring: H7849_03210.
  (2-Naphthyl)methanol => 2-Naphthaldehyde. (2-Naphthyl)methanol + NAD+ <=> 2-Naphthaldehyde + NADH + H+ (R06927, EC 1.1.1.1). Catalysed by alcohol dehydrogenase: H7849_23390; alcohol dehydrogenase, propanol-preferring: H7849_03210.
